A KEGG organism pathway
Organism: Stenotrophomonas indicatrix (Prokaryotes > Bacteria > other Gammaproteobacteria > Stenotrophomonas)
Projected from a reference pathway through KEGG orthologs, so not all of it need apply to this organism.

## Reaction sequence 1
Step 1: Pyruvate + Thiamin diphosphate => 2-(alpha-Hydroxyethyl)thiamine diphosphate. Pyruvate + Thiamin diphosphate <=> 2-(alpha-Hydroxyethyl)thiamine diphosphate + CO2 (R00014, EC 1.2.4.1). Catalysed by pyruvate dehydrogenase E1 component: aceE_1 (DAIF1_04200), aceE_2 (DAIF1_15740).
Step 2: 2-(alpha-Hydroxyethyl)thiamine diphosphate + Enzyme N6-(lipoyl)lysine <=> [Dihydrolipoyllysine-residue acetyltransferase] S-acetyldihydrolipoyllysine + Thiamin diphosphate (R03270, EC 1.2.4.1). Catalysed by pyruvate dehydrogenase E1 component: aceE_1, aceE_2.
Step 3: [Dihydrolipoyllysine-residue acetyltransferase] S-acetyldihydrolipoyllysine => Acetyl-CoA + Enzyme N6-(dihydrolipoyl)lysine. Acetyl-CoA + Enzyme N6-(dihydrolipoyl)lysine <=> CoA + [Dihydrolipoyllysine-residue acetyltransferase] S-acetyldihydrolipoyllysine (R02569, EC 2.3.1.12). Catalysed by pyruvate dehydrogenase E2 component (dihydrolipoyllysine-residue acetyltransferase): DAIF1_17620, aceF (DAIF1_36450).
  Alternative to steps 1-3: Pyruvate => Acetyl-CoA. Pyruvate + CoA + NAD+ <=> Acetyl-CoA + CO2 + NADH + H+ (R00209, EC 1.2.1.104). Catalysed by pyruvate dehydrogenase E1 component: aceE_1, aceE_2; dihydrolipoyl dehydrogenase: lpd (DAIF1_27330), sthA (DAIF1_36440); pyruvate dehydrogenase E2 component (dihydrolipoyllysine-residue acetyltransferase): DAIF1_17620, aceF.
Step 4: Enzyme N6-(dihydrolipoyl)lysine <=> Enzyme N6-(lipoyl)lysine. Enzyme N6-(dihydrolipoyl)lysine + NAD+ <=> Enzyme N6-(lipoyl)lysine + NADH + H+ (R07618, EC 1.8.1.4). Catalysed by dihydrolipoyl dehydrogenase: lpd, sthA.

## Reaction sequence 2
Step 1: Octanoyl-[acp] => [Lipoyl-carrier protein E2]-N6-octanoyl-L-lysine. Octanoyl-[acp] + Lipoyl-carrier protein E2 <=> [Lipoyl-carrier protein E2]-N6-octanoyl-L-lysine + Acyl-carrier protein (R12427, EC 2.3.1.181). Catalysed by lipoyl(octanoyl) transferase: lipB (DAIF1_35640).
Step 2: [Lipoyl-carrier protein E2]-N6-octanoyl-L-lysine => Enzyme N6-(dihydrolipoyl)lysine. [Lipoyl-carrier protein E2]-N6-octanoyl-L-lysine + [Fe-S] cluster scaffold protein carrying a [4Fe-4S]2+ cluster + 2 S-Adenosyl-L-methionine + 2 Reduced [2Fe-2S] ferredoxin + 8 H+ <=> Enzyme N6-(dihydrolipoyl)lysine + [Fe-S] cluster scaffold protein + 2 Hydrogen sulfide + 4 Fe2+ + 2 L-Methionine + 2 5'-Deoxyadenosine + 2 Oxidized [2Fe-2S] ferredoxin (R12423, EC 2.8.1.8). Catalysed by lipoyl synthase: lipA (DAIF1_35630).
Step 3: From the substrate of step 1: Octanoyl-[acp] => [Glycine cleavage system H]-N6-octanoyl-L-lysine. Octanoyl-[acp] + Glycine cleavage system H <=> [Glycine cleavage system H]-N6-octanoyl-L-lysine + Acyl-carrier protein (R12428, EC 2.3.1.181). Catalysed by lipoyl(octanoyl) transferase: lipB.
Step 4: [Glycine cleavage system H]-N6-octanoyl-L-lysine => Dihydrolipoylprotein. [Glycine cleavage system H]-N6-octanoyl-L-lysine + [Fe-S] cluster scaffold protein carrying a [4Fe-4S]2+ cluster + 2 S-Adenosyl-L-methionine + 2 Reduced [2Fe-2S] ferredoxin + 8 H+ <=> Dihydrolipoylprotein + [Fe-S] cluster scaffold protein + 2 Hydrogen sulfide + 4 Fe2+ + 2 L-Methionine + 2 5'-Deoxyadenosine + 2 Oxidized [2Fe-2S] ferredoxin (R12424, EC 2.8.1.8). Catalysed by lipoyl synthase: lipA.

## Reaction sequence 3
Step 1: Glycine + Lipoylprotein <=> [Protein]-S8-aminomethyldihydrolipoyllysine + CO2 (R03425, EC 1.4.4.2). Catalysed by glycine cleavage system P protein (glycine dehydrogenase): gcvP (DAIF1_31240).
Step 2: [Protein]-S8-aminomethyldihydrolipoyllysine + Tetrahydrofolate <=> Dihydrolipoylprotein + 5,10-Methylenetetrahydrofolate + Ammonia (R04125, EC 2.1.2.10). Catalysed by glycine cleavage system T protein (aminomethyltransferase): gcvT (DAIF1_31970).
Step 3: Dihydrolipoylprotein <=> Lipoylprotein. Dihydrolipoylprotein + NAD+ <=> Lipoylprotein + NADH + H+ (R03815, EC 1.8.1.4). Catalysed by dihydrolipoyl dehydrogenase: lpd, sthA.
Step 4: From the substrate of step 2: Glycine + Tetrahydrofolate => Ammonia + 5,10-Methylenetetrahydrofolate. Glycine + Tetrahydrofolate + NAD+ <=> 5,10-Methylenetetrahydrofolate + Ammonia + CO2 + NADH + H+ (R01221, EC 1.4.1.27). Catalysed by glycine cleavage system P protein (glycine dehydrogenase): gcvP; dihydrolipoyl dehydrogenase: lpd, sthA; glycine cleavage system T protein (aminomethyltransferase): gcvT; glycine cleavage system H protein: gcvH (DAIF1_31960).

## Further reactions
  Links Enzyme N6-(dihydrolipoyl)lysine + 2-Methylpropanoyl-CoA and [Dihydrolipoyllysine-residue (2-methylpropanoyl)transferase] S-(2-methylpropanoyl)dihydrolipoyllysine. 2-Methylpropanoyl-CoA + Enzyme N6-(dihydrolipoyl)lysine <=> CoA + [Dihydrolipoyllysine-residue (2-methylpropanoyl)transferase] S-(2-methylpropanoyl)dihydrolipoyllysine (R02662, EC 2.3.1.168). Catalysed by 2-oxoisovalerate dehydrogenase E2 component (dihydrolipoyl transacylase): pdhC (DAIF1_38800).
  Links Enzyme N6-(dihydrolipoyl)lysine + (S)-2-Methylbutanoyl-CoA and [Dihydrolipoyllysine-residue (2-methylpropanoyl)transferase] S-(2-methylbutanoyl)dihydrolipoyllysine. (S)-2-Methylbutanoyl-CoA + Enzyme N6-(dihydrolipoyl)lysine <=> CoA + [Dihydrolipoyllysine-residue (2-methylpropanoyl)transferase] S-(2-methylbutanoyl)dihydrolipoyllysine (R03174, EC 2.3.1.168). Catalysed by 2-oxoisovalerate dehydrogenase E2 component (dihydrolipoyl transacylase): pdhC.
  Links Enzyme N6-(dihydrolipoyl)lysine + 3-Methylbutanoyl-CoA and [Dihydrolipoyllysine-residue (2-methylpropanoyl)transferase] S-(3-methylbutanoyl)dihydrolipoyllysine. 3-Methylbutanoyl-CoA + Enzyme N6-(dihydrolipoyl)lysine <=> CoA + [Dihydrolipoyllysine-residue (2-methylpropanoyl)transferase] S-(3-methylbutanoyl)dihydrolipoyllysine (R04097, EC 2.3.1.168). Catalysed by 2-oxoisovalerate dehydrogenase E2 component (dihydrolipoyl transacylase): pdhC.
  2-Oxoglutarate + Thiamin diphosphate => 3-Carboxy-1-hydroxypropyl-ThPP. 2-Oxoglutarate + Thiamin diphosphate <=> 3-Carboxy-1-hydroxypropyl-ThPP + CO2 (R00621, EC 1.2.4.2). Catalysed by 2-oxoglutarate dehydrogenase E1 component: sucA (DAIF1_27310).
  3-Carboxy-1-hydroxypropyl-ThPP + Enzyme N6-(lipoyl)lysine <=> [Dihydrolipoyllysine-residue succinyltransferase] S-succinyldihydrolipoyllysine + Thiamin diphosphate (R03316, EC 1.2.4.2). Catalysed by 2-oxoglutarate dehydrogenase E1 component: sucA.
  Links Thiamin diphosphate + 3-Methyl-2-oxobutanoic acid and 2-Methyl-1-hydroxypropyl-ThPP. 3-Methyl-2-oxobutanoic acid + Thiamin diphosphate <=> 2-Methyl-1-hydroxypropyl-ThPP + CO2 (R07599, EC 1.2.4.4). Catalysed by 2-oxoisovalerate dehydrogenase E1 component subunit alpha: pdhA (DAIF1_38770); 2-oxoisovalerate dehydrogenase E1 component subunit beta: pdhB (DAIF1_38780); 2-oxoisovalerate dehydrogenase E1 component: dxs_1 (DAIF1_27400).
  Links 2-Methyl-1-hydroxypropyl-ThPP + Enzyme N6-(lipoyl)lysine and Thiamin diphosphate + [Dihydrolipoyllysine-residue (2-methylpropanoyl)transferase] S-(2-methylpropanoyl)dihydrolipoyllysine. 2-Methyl-1-hydroxypropyl-ThPP + Enzyme N6-(lipoyl)lysine <=> [Dihydrolipoyllysine-residue (2-methylpropanoyl)transferase] S-(2-methylpropanoyl)dihydrolipoyllysine + Thiamin diphosphate (R07600, EC 1.2.4.4). Catalysed by 2-oxoisovalerate dehydrogenase E1 component subunit alpha: pdhA; 2-oxoisovalerate dehydrogenase E1 component subunit beta: pdhB; 2-oxoisovalerate dehydrogenase E1 component: dxs_1.
  Links Thiamin diphosphate + 4-Methyl-2-oxopentanoate and 3-Methyl-1-hydroxybutyl-ThPP. 4-Methyl-2-oxopentanoate + Thiamin diphosphate <=> 3-Methyl-1-hydroxybutyl-ThPP + CO2 (R07601, EC 1.2.4.4). Catalysed by 2-oxoisovalerate dehydrogenase E1 component subunit alpha: pdhA; 2-oxoisovalerate dehydrogenase E1 component subunit beta: pdhB; 2-oxoisovalerate dehydrogenase E1 component: dxs_1.
  Links 3-Methyl-1-hydroxybutyl-ThPP + Enzyme N6-(lipoyl)lysine and Thiamin diphosphate + [Dihydrolipoyllysine-residue (2-methylpropanoyl)transferase] S-(3-methylbutanoyl)dihydrolipoyllysine. 3-Methyl-1-hydroxybutyl-ThPP + Enzyme N6-(lipoyl)lysine <=> [Dihydrolipoyllysine-residue (2-methylpropanoyl)transferase] S-(3-methylbutanoyl)dihydrolipoyllysine + Thiamin diphosphate (R07602, EC 1.2.4.4). Catalysed by 2-oxoisovalerate dehydrogenase E1 component subunit alpha: pdhA; 2-oxoisovalerate dehydrogenase E1 component subunit beta: pdhB; 2-oxoisovalerate dehydrogenase E1 component: dxs_1.
  Links Thiamin diphosphate + (S)-3-Methyl-2-oxopentanoic acid and 2-Methyl-1-hydroxybutyl-ThPP. (S)-3-Methyl-2-oxopentanoic acid + Thiamin diphosphate <=> 2-Methyl-1-hydroxybutyl-ThPP + CO2 (R07603, EC 1.2.4.4). Catalysed by 2-oxoisovalerate dehydrogenase E1 component subunit alpha: pdhA; 2-oxoisovalerate dehydrogenase E1 component subunit beta: pdhB; 2-oxoisovalerate dehydrogenase E1 component: dxs_1.
  Links 2-Methyl-1-hydroxybutyl-ThPP + Enzyme N6-(lipoyl)lysine and Thiamin diphosphate + [Dihydrolipoyllysine-residue (2-methylpropanoyl)transferase] S-(2-methylbutanoyl)dihydrolipoyllysine. 2-Methyl-1-hydroxybutyl-ThPP + Enzyme N6-(lipoyl)lysine <=> [Dihydrolipoyllysine-residue (2-methylpropanoyl)transferase] S-(2-methylbutanoyl)dihydrolipoyllysine + Thiamin diphosphate (R07604, EC 1.2.4.4). Catalysed by 2-oxoisovalerate dehydrogenase E1 component subunit alpha: pdhA; 2-oxoisovalerate dehydrogenase E1 component subunit beta: pdhB; 2-oxoisovalerate dehydrogenase E1 component: dxs_1.
  [Dihydrolipoyllysine-residue succinyltransferase] S-glutaryldihydrolipoyllysine => Enzyme N6-(dihydrolipoyl)lysine + Glutaryl-CoA. Glutaryl-CoA + Enzyme N6-(dihydrolipoyl)lysine <=> CoA + [Dihydrolipoyllysine-residue succinyltransferase] S-glutaryldihydrolipoyllysine (R02571, EC 2.3.1.61). Catalysed by 2-oxoglutarate dehydrogenase E2 component (dihydrolipoamide succinyltransferase): sucB (DAIF1_27320).
  [Dihydrolipoyllysine-residue succinyltransferase] S-succinyldihydrolipoyllysine => Succinyl-CoA + Enzyme N6-(dihydrolipoyl)lysine. Succinyl-CoA + Enzyme N6-(dihydrolipoyl)lysine <=> CoA + [Dihydrolipoyllysine-residue succinyltransferase] S-succinyldihydrolipoyllysine (R02570, EC 2.3.1.61). Catalysed by 2-oxoglutarate dehydrogenase E2 component (dihydrolipoamide succinyltransferase): sucB.

This pathway is Lipoic acid metabolism - Stenotrophomonas indicatrix.
KEGG pathway sinc00785
Class: Metabolism > Metabolism of cofactors and vitamins

## Modules complete in this genome
  Glycine cleavage system (M00621)
  Pyruvate oxidation, pyruvate => acetyl-CoA (M00307)
  Lipoic acid biosynthesis, plants and bacteria, octanoyl-ACP => dihydrolipoyl-E2/H (M00881)
